Sulfur relay system - Lolium perenne (perennial ryegrass)
KEGG pathway lper04122
Organism: Lolium perenne (perennial ryegrass) (Eukaryotes > Plants > Monocots > Grass family)
Projected from a reference pathway through KEGG orthologs, so not all of it need apply to this organism.
Class: Genetic Information Processing > Folding, sorting and degradation

## Interactions and regulation (reference wiring, genes placed by orthology)
  Key: -> activation, -| inhibition, => induced expression, =| repressed expression, --- binding, -+- dissociation, ..> indirect effect, -/- lost interaction, ... state change.
  127346121 [iscS] -> 127298730 [TST]/127307909 [TST]
  127298730 [TST]/127307909 [TST] -> 127318048 [MOCS3]
  127305902 [CTU1] -> 127298922 [CTU2]
  127346121 [iscS] -> 127318048 [MOCS3]
  127333618 [URM1] -> 127318048 [MOCS3]
  127301151 [MOCS2B] --- 127318048 [MOCS3]; 127334474 [MOCS2A]

## Genes
  127298730: thiosulfate/3-mercaptopyruvate sulfurtransferase 2 isoform X1 [K01011; EC 2.8.1.1, 2.8.1.2]
  127307909: thiosulfate/3-mercaptopyruvate sulfurtransferase 1, mitochondrial-like isoform X1 [K01011; EC 2.8.1.1, 2.8.1.2]
  127301151: molybdopterin synthase catalytic subunit [K03635; EC 2.8.1.12]
  127335122: cyclic pyranopterin monophosphate synthase, mitochondrial [K03637; EC 4.6.1.17]
  127307066: GTP 3',8-cyclase, mitochondrial [K03639; EC 4.1.99.22]
  127346121: cysteine desulfurase, mitochondrial [K04487; EC 2.8.1.7]
  127318048: adenylyltransferase and sulfurtransferase MOCS3-1 [K11996; EC 2.7.7.80, 2.8.1.11]
  127333618: ubiquitin related modifier 1 [K12161]
  127305902: cytoplasmic tRNA 2-thiolation protein 1 [K14168; EC 2.7.7.-]
  127298922: cytoplasmic tRNA 2-thiolation protein 2 [K14169]
  127334474: molybdopterin synthase sulfur carrier subunit [K21232]
